# Protein homeostasis > ubiquitin-proteasome system > N-degron pathways > Pro/N-degron pathway > GID ubiquitination complex

Organism: Solanum tuberosum
Source: MapMan bin assignment (PLAZA 5.0)

Protein homeostasis > ubiquitin-proteasome system > N-degron pathways > Pro/N-degron pathway > GID ubiquitination complex > ubiquitin ligase component GID2 (1):
- LOC102586858 (protein RMD5 homolog A)

Protein homeostasis > ubiquitin-proteasome system > N-degron pathways > Pro/N-degron pathway > GID ubiquitination complex > ubiquitin-conjugating component GID3 (4):
LOC102592309, LOC102603326, LOC102604229, PGSC0003DMG400003003

Protein homeostasis > ubiquitin-proteasome system > N-degron pathways > Pro/N-degron pathway > GID ubiquitination complex > N-recognin component GID4/GID10 (1):
- LOC102591166 (glucose-induced degradation protein 4 homolog)

Protein homeostasis > ubiquitin-proteasome system > N-degron pathways > Pro/N-degron pathway > GID ubiquitination complex > component GID7 (3):
- PGSC0003DMG400007716
- LOC102589999 (COMPASS-like H3K4 histone methylase component WDR5B)
- LOC102600596 (WD repeat-containing protein 26-like)

Protein homeostasis > ubiquitin-proteasome system > N-degron pathways > Pro/N-degron pathway > GID ubiquitination complex > component GID8 (1):
LOC102606412

Protein homeostasis > ubiquitin-proteasome system > N-degron pathways > Pro/N-degron pathway > GID ubiquitination complex > component GID9 (1):
- PGSC0003DMG400011473

Identifier: 19.2.1.3.1
Parent bin: Protein homeostasis > ubiquitin-proteasome system > N-degron pathways > Pro/N-degron pathway
Child terms with annotated genes: Protein homeostasis > ubiquitin-proteasome system > N-degron pathways > Pro/N-degron pathway > GID ubiquitination complex > ubiquitin ligase component GID2 (1); Protein homeostasis > ubiquitin-proteasome system > N-degron pathways > Pro/N-degron pathway > GID ubiquitination complex > ubiquitin-conjugating component GID3 (4); Protein homeostasis > ubiquitin-proteasome system > N-degron pathways > Pro/N-degron pathway > GID ubiquitination complex > N-recognin component GID4/GID10 (1); Protein homeostasis > ubiquitin-proteasome system > N-degron pathways > Pro/N-degron pathway > GID ubiquitination complex > component GID7 (3); Protein homeostasis > ubiquitin-proteasome system > N-degron pathways > Pro/N-degron pathway > GID ubiquitination complex > component GID8 (1); Protein homeostasis > ubiquitin-proteasome system > N-degron pathways > Pro/N-degron pathway > GID ubiquitination complex > component GID9 (1)
